A KEGG organism pathway
Organism: Aeropyrum pernix (Prokaryotes > Archaea > Thermoproteota > Aeropyrum)
Genes are placed on KEGG's reference pathway by orthology. The organism may not use every step.

## Reactions
L-Tyrosine => L-Tyrosyl-tRNA(Tyr). ATP + L-Tyrosine + tRNA(Tyr) <=> AMP + Diphosphate + L-Tyrosyl-tRNA(Tyr) (R02918, EC 6.1.1.1). Catalysed by tyrosyl-tRNA synthetase: tyrS (APE_2074.1).
L-Alanine => L-Alanyl-tRNA. ATP + L-Alanine + tRNA(Ala) <=> AMP + Diphosphate + L-Alanyl-tRNA (R03038, EC 6.1.1.7). Catalysed by alanyl-tRNA synthetase: alaS (APE_2166).
L-Arginine => L-Arginyl-tRNA(Arg). ATP + L-Arginine + tRNA(Arg) <=> AMP + Diphosphate + L-Arginyl-tRNA(Arg) (R03646, EC 6.1.1.19). Catalysed by arginyl-tRNA synthetase: argS (APE_1756).
L-Aspartate => L-Aspartyl-tRNA(Asn). ATP + L-Aspartate + tRNA(Asn) <=> AMP + Diphosphate + L-Aspartyl-tRNA(Asn) (R03647, EC 6.1.1.23). Catalysed by nondiscriminating aspartyl-tRNA synthetase: aspS (APE_2192.1).
L-Asparaginyl-tRNA(Asn) => L-Aspartyl-tRNA(Asn). L-Asparaginyl-tRNA(Asn) + L-Glutamate + Orthophosphate + ADP <=> L-Aspartyl-tRNA(Asn) + L-Glutamine + ATP + H2O (R04212, EC 6.3.5.6). Catalysed by aspartyl-tRNA(Asn)/glutamyl-tRNA(Gln) amidotransferase subunit A: gatA (APE_1717.1); aspartyl-tRNA(Asn)/glutamyl-tRNA(Gln) amidotransferase subunit B: gatB (APE_1718); aspartyl-tRNA(Asn)/glutamyl-tRNA(Gln) amidotransferase subunit C: APE_1716.
L-Cysteine => L-Cysteinyl-tRNA(Cys). ATP + L-Cysteine + tRNA(Cys) <=> AMP + Diphosphate + L-Cysteinyl-tRNA(Cys) (R03650, EC 6.1.1.16). Catalysed by cysteinyl-tRNA synthetase: cysS (APE_1592.1).
Glutaminyl-tRNA => L-Glutamyl-tRNA(Gln). Glutaminyl-tRNA + L-Glutamate + Orthophosphate + ADP <=> L-Glutamyl-tRNA(Gln) + L-Glutamine + ATP + H2O (R03905, EC 6.3.5.7). Catalysed by aspartyl-tRNA(Asn)/glutamyl-tRNA(Gln) amidotransferase subunit A: gatA; aspartyl-tRNA(Asn)/glutamyl-tRNA(Gln) amidotransferase subunit B: gatB; aspartyl-tRNA(Asn)/glutamyl-tRNA(Gln) amidotransferase subunit C: APE_1716; glutamyl-tRNA(Gln) amidotransferase subunit E: gatE (APE_2202); glutamyl-tRNA(Gln) amidotransferase subunit D: gatD (APE_2200).
Glycine => Glycyl-tRNA(Gly). ATP + Glycine + tRNA(Gly) <=> AMP + Diphosphate + Glycyl-tRNA(Gly) (R03654, EC 6.1.1.14). Catalysed by glycyl-tRNA synthetase: glyS (APE_1639).
L-Histidine => L-Histidyl-tRNA(His). ATP + L-Histidine + tRNA(His) <=> AMP + Diphosphate + L-Histidyl-tRNA(His) (R03655, EC 6.1.1.21). Catalysed by histidyl-tRNA synthetase: hisS (APE_0662.1).
L-Isoleucine => L-Isoleucyl-tRNA(Ile). ATP + L-Isoleucine + tRNA(Ile) <=> AMP + Diphosphate + L-Isoleucyl-tRNA(Ile) (R03656, EC 6.1.1.5). Catalysed by isoleucyl-tRNA synthetase: ileS (APE_0374).
L-Leucine => L-Leucyl-tRNA. ATP + L-Leucine + tRNA(Leu) <=> AMP + Diphosphate + L-Leucyl-tRNA (R03657, EC 6.1.1.4). Catalysed by leucyl-tRNA synthetase: leuS (APE_1015).
L-Lysine => L-Lysyl-tRNA. ATP + L-Lysine + tRNA(Lys) <=> AMP + Diphosphate + L-Lysyl-tRNA (R03658, EC 6.1.1.6). Catalysed by lysyl-tRNA synthetase, class I: lysS (APE_0161.1).
L-Methionine => L-Methionyl-tRNA. ATP + L-Methionine + tRNA(Met) <=> AMP + Diphosphate + L-Methionyl-tRNA (R03659, EC 6.1.1.10). Catalysed by methionyl-tRNA synthetase: metG (APE_1129).
L-Phenylalanine => L-Phenylalanyl-tRNA(Phe). ATP + L-Phenylalanine + tRNA(Phe) <=> AMP + Diphosphate + L-Phenylalanyl-tRNA(Phe) (R03660, EC 6.1.1.20). Catalysed by phenylalanyl-tRNA synthetase alpha chain: pheS (APE_2302.1); phenylalanyl-tRNA synthetase beta chain: pheT (APE_2305).
L-Proline => L-Prolyl-tRNA(Pro). ATP + L-Proline + tRNA(Pro) <=> AMP + Diphosphate + L-Prolyl-tRNA(Pro) (R03661, EC 6.1.1.15). Catalysed by prolyl-tRNA synthetase: proS (APE_2328).
L-Serine => L-Seryl-tRNA(Ser). ATP + L-Serine + tRNA(Ser) <=> AMP + Diphosphate + L-Seryl-tRNA(Ser) (R03662, EC 6.1.1.11). Catalysed by seryl-tRNA synthetase: serS (APE_1976.1).
L-Threonine => L-Threonyl-tRNA(Thr). ATP + L-Threonine + tRNA(Thr) <=> AMP + Diphosphate + L-Threonyl-tRNA(Thr) (R03663, EC 6.1.1.3). Catalysed by threonyl-tRNA synthetase: thrS (APE_0809.1).
L-Tryptophan => L-Tryptophanyl-tRNA(Trp). ATP + L-Tryptophan + tRNA(Trp) <=> AMP + Diphosphate + L-Tryptophanyl-tRNA(Trp) (R03664, EC 6.1.1.2). Catalysed by tryptophanyl-tRNA synthetase: trpS (APE_2461.1).
L-Valine => L-Valyl-tRNA(Val). ATP + L-Valine + tRNA(Val) <=> AMP + Diphosphate + L-Valyl-tRNA(Val) (R03665, EC 6.1.1.9). Catalysed by valyl-tRNA synthetase: valS (APE_1805.1).
L-Aspartate => L-Aspartyl-tRNA(Asp). tRNA(Asp) + L-Aspartate + ATP <=> L-Aspartyl-tRNA(Asp) + Diphosphate + AMP (R05577, EC 6.1.1.12, 6.1.1.23). Catalysed by aspartyl-tRNA synthetase: aspS.
L-Glutamate => L-Glutamyl-tRNA(Glu). tRNA(Glu) + L-Glutamate + ATP <=> L-Glutamyl-tRNA(Glu) + Diphosphate + AMP (R05578, EC 6.1.1.17). Catalysed by glutamyl-tRNA synthetase: gltX (APE_2317.1).
L-Serine => L-Seryl-tRNA(Sec). ATP + L-Serine + tRNA(Sec) <=> AMP + Diphosphate + L-Seryl-tRNA(Sec) (R08218, EC 6.1.1.11). Catalysed by seryl-tRNA synthetase: serS.

## Other genes on the map
APE_tRNA09: tRNA-Ala [K14218]
APE_tRNA18: tRNA-Ala [K14218]
APE_tRNA37: tRNA-Ala [K14218]
APE_tRNA04: tRNA-Arg [K14219]
APE_tRNA22: tRNA-Arg [K14219]
APE_tRNA30: tRNA-Arg [K14219]
APE_tRNA38: tRNA-Arg [K14219]
APE_tRNA47: tRNA-Arg [K14219]
APE_tRNA14: tRNA-Asn [K14220]
APE_tRNA13: tRNA-Asp [K14221]
APE_tRNA42: tRNA-Cys [K14222]
APE_tRNA27: tRNA-Gln [K14223]
APE_tRNA45: tRNA-Gln [K14223]
APE_tRNA32: tRNA-Glu [K14224]
APE_tRNA41: tRNA-Glu [K14224]
APE_tRNA19: tRNA-Gly [K14225]
APE_tRNA28: tRNA-Gly [K14225]
APE_tRNA46: tRNA-Gly [K14225]
APE_tRNA43: tRNA-His [K14226]
APE_tRNA23: tRNA-Ile [K14227]
APE_tRNA12: tRNA-Leu [K14228]
APE_tRNA17: tRNA-Leu [K14228]
APE_tRNA20: tRNA-Leu [K14228]
APE_tRNA36: tRNA-Leu [K14228]
APE_tRNA40: tRNA-Leu [K14228]
APE_tRNA05: tRNA-Lys [K14229]
APE_tRNA35: tRNA-Lys [K14229]
APE_tRNA07: tRNA-Met [K14230]
APE_tRNA16: tRNA-Met [K14230]
APE_tRNA31: tRNA-Met [K14230]
APE_tRNA25: tRNA-Phe [K14231]
APE_tRNA02: tRNA-Pro [K14232]
APE_tRNA10: tRNA-Pro [K14232]
APE_tRNA33: tRNA-Pro [K14232]
APE_tRNA03: tRNA-Ser [K14233]
APE_tRNA11: tRNA-Ser [K14233]
APE_tRNA24: tRNA-Ser [K14233]
APE_tRNA34: tRNA-Ser [K14233]
APE_tRNA01: tRNA-Thr [K14234]
APE_tRNA06: tRNA-Thr [K14234]
APE_tRNA26: tRNA-Thr [K14234]
APE_tRNA29: tRNA-Thr [K14234]
APE_tRNA15: tRNA-Trp [K14235]
APE_tRNA44: tRNA-Tyr [K14236]
APE_tRNA08: tRNA-Val [K14237]
APE_tRNA21: tRNA-Val [K14237]
APE_tRNA39: tRNA-Val [K14237]

## Compounds on the reference map, across all species
L-Glutamate; Glycine; L-Alanine; L-Lysine; L-Aspartate; L-Arginine; L-Glutamine; L-Serine; L-Methionine; L-Tryptophan; L-Phenylalanine; L-Tyrosine; L-Cysteine; Tetrahydrofolate; L-Leucine; L-Histidine; L-Proline; L-Asparagine; L-Valine; L-Threonine; 10-Formyltetrahydrofolate; L-Isoleucine; L-Alanyl-tRNA; O-Phospho-L-serine; L-Lysyl-tRNA; L-Leucyl-tRNA; L-Arginyl-tRNA(Arg); Glutaminyl-tRNA; Glycyl-tRNA(Gly); L-Methionyl-tRNA; L-Seryl-tRNA(Ser); L-Valyl-tRNA(Val); L-Prolyl-tRNA(Pro); L-Tyrosyl-tRNA(Tyr); L-Aspartyl-tRNA(Asp); L-Glutamyl-tRNA(Glu); L-Histidyl-tRNA(His); L-Threonyl-tRNA(Thr); L-Cysteinyl-tRNA(Cys); L-Isoleucyl-tRNA(Ile); N-Formylmethionyl-tRNA; L-Asparaginyl-tRNA(Asn); L-Phenylalanyl-tRNA(Phe); L-Tryptophanyl-tRNA(Trp); L-Glutamyl-tRNA(Gln); L-Aspartyl-tRNA(Asn); L-Seryl-tRNA(Sec); L-Selenocysteinyl-tRNA(Sec); L-Pyrrolysine; O-Phosphoseryl-tRNA(Sec); O-Phosphoseryl-tRNA(Cys); L-Pyrrolysyl-tRNA(Pyl)

Name of this pathway: Aminoacyl-tRNA biosynthesis - Aeropyrum pernix
KEGG pathway ape00970
Class: Genetic Information Processing > Translation
